L-lysine biosynthesis via DAP pathway in Pseudoclavibacter chungangensis

Class: Amino-acid biosynthesis. Proteins placed by automatic annotation (unreviewed entries).

Sub-pathway: (S)-tetrahydrodipicolinate from L-aspartate
Step 1 of 4: aspartate kinase (EC 2.7.2.4). Genes: F8O01_10175 (A0A7J5BR01)
  L-aspartate + ATP = 4-phospho-L-aspartate + ADP [RHEA:23776]
Step 2 of 4: aspartate-semialdehyde dehydrogenase (EC 1.2.1.11). Genes: asd (F8O01_10180, A0A7J5BRU9)
  L-aspartate 4-semialdehyde + phosphate + NADP(+) = 4-phospho-L-aspartate + NADPH + H(+) [RHEA:24284]
Step 3 of 4: 4-hydroxy-tetrahydrodipicolinate synthase (EC 4.3.3.7). Genes: dapA (F8O01_10350, A0A7J5BQI6)
  L-aspartate 4-semialdehyde + pyruvate = (2S,4S)-4-hydroxy-2,3,4,5-tetrahydrodipicolinate + H2O + H(+) [RHEA:34171]
Step 4 of 4: 4-hydroxy-tetrahydrodipicolinate reductase (EC 1.17.1.8). Genes: dapB (F8O01_08520, A0A7J5BUV3)
  (S)-2,3,4,5-tetrahydrodipicolinate + NAD(+) + H2O = (2S,4S)-4-hydroxy-2,3,4,5-tetrahydrodipicolinate + NADH + H(+) [RHEA:35323]
  (S)-2,3,4,5-tetrahydrodipicolinate + NADP(+) + H2O = (2S,4S)-4-hydroxy-2,3,4,5-tetrahydrodipicolinate + NADPH + H(+) [RHEA:35331]

Sub-pathway: LL-2,6-diaminopimelate from (S)-tetrahydrodipicolinate (succinylase route)
Step 1 of 3: 2,3,4,5-tetrahydropyridine-2,6-dicarboxylate N-succinyltransferase (EC 2.3.1.117). Genes: dapD (F8O01_16680, A0A7J5BPF2)
  (S)-2,3,4,5-tetrahydrodipicolinate + succinyl-CoA + H2O = (S)-2-succinylamino-6-oxoheptanedioate + CoA [RHEA:17325]

Sub-pathway: DL-2,6-diaminopimelate from LL-2,6-diaminopimelate
Step 1 of 1: diaminopimelate epimerase (EC 5.1.1.7). Genes: dapF (F8O01_15685, A0A7J5BMV4)
  (2S,6S)-2,6-diaminopimelate = meso-2,6-diaminopimelate [RHEA:15393]

Sub-pathway: L-lysine from DL-2,6-diaminopimelate
Step 1 of 1: diaminopimelate decarboxylase (EC 4.1.1.20). Genes: lysA (F8O01_08810, A0A7J5BSU0)
  meso-2,6-diaminopimelate + H(+) = L-lysine + CO2 [RHEA:15101]
